# Pantothenate and CoA Biosynthesis (SMP0319019, PW324688)

Organism: Acinetobacter junii SH205
Category: Metabolite Pathway / Metabolic
Propagated by homology from SMP0000848

## Description
The CoA biosynthesis requires compounds from two other pathways: aspartate metabolism and valine biosynthesis. It requires a Beta-Alanine and R-pantoate. The compound (R)-pantoate is generated in two reactions, as shown by the interaction of alpha-ketoisovaleric acid, 5,10 methylene-THF and water through a 3-methyl-2-oxobutanoate hydroxymethyltransferase resulting in a tetrahydrofolic acid and a 2-dehydropantoate. 2-dehydropantoate interacts with hydrogen through a NADPH driven acetohydroxy acid isomeroreductase resulting in the release of NADP and R-pantoate. On the other hand L-aspartic acid interacts with a hydrogen ion and gets decarboxylated through an Aspartate 1- decarboxylase resulting in a carbon dioxide and a Beta-alanine. Beta-alanine and R-pantoate interact with an ATP driven pantothenate synthetase resulting in pyrophosphate, AMP, hydrogen ion and pantothenic acid. Pantothenic acid is phosphorylated through a ATP-driven pantothenate kinase resulting in a ADP, a hydrogen ion and D-4'-Phosphopantothenate. The latter interacts with a CTP and a L-cysteine resulting in a fused 4'phosphopantothenoylcysteine decarboxylase and phosphopantothenoylcysteine synthetase resulting in a hydrogen ion, a pyrophosphate, a CMP and 4-phosphopantothenoylcysteine. The latter compound interacts with a hydrogen ion through a fused 4'-phosphopantothenoylcysteine decarboxylase and phosphopantothenoylcysteine synthetase resulting in the release of carbon dioxide and 4-phosphopantetheine. 4-phosphopantetheine reacts with ATP, hydrogen ion and an phosphopantetheine adenylyltransferase resulting in a release of pyrophosphate, and dephospho-CoA. Dephospho-CoA reacts with an ATP driven dephospho-CoA kinase resulting in a ADP , a hydrogen ion and a Coenzyme A. Dephospho-CoA also reacts with 2-(5''-triphosphoribosyl)-3'-dephosphocoenzyme-A synthase (citG) to form both adenine and 2'-(5-Triphosphoribosyl)-3'-dephospho-CoA. In this pathway, all enzymes are essential for the cell growth. Biosynthetic pathway for producing CoA is same for most organisms (with exception of differences in the functionality of involved enzymes). In plants, every step is catalyzed by monofunctional enzymes instead of biofunctional enzymes.

## Compounds and other labels in the diagram
(R)-pantoate; 2'-(5-Triphosphoribosyl)-3'-dephospho-CoA; 2,3-Dihydroxyisovaleric acid; 2-dehydropantoate; 4'-phosphopantetheine; 4'-Phosphopantothenoylcysteine; 5,10-Methylene-THF; Adenine; Adenosine diphosphate; Adenosine monophosphate; Adenosine triphosphate; Aspartate; Carbon dioxide; Coenzyme A; Cytidine monophosphate; Cytidine triphosphate; D-4'-Phosphopantothenate; Dephospho-CoA; Hydrogen Ion; L-Aspartic acid; L-Cysteine; NADP; NADPH; Pantothenic acid; Pyrophosphate; Tetrahydrofolic acid; Water; α-Ketoisovaleric acid; β-Alanine

## Reactions among these elements
1. 4'-phosphopantetheine + Adenosine triphosphate + Hydrogen Ion => Pyrophosphate + Dephospho-CoA; catalyst: phosphopantetheine adenylyltransferase
2. Dephospho-CoA + Adenosine triphosphate => Hydrogen Ion + Adenosine diphosphate + Coenzyme A; catalyst: dephospho-CoA kinase
3. L-Aspartic acid + Hydrogen Ion => Carbon dioxide + β-alanine; catalyst: aspartate 1-decarboxylase
4. β-Alanine + Adenosine triphosphate => Adenosine monophosphate + Pyrophosphate + Hydrogen Ion; catalyst: pantothenate synthetase
5. α-Ketoisovaleric acid + 5,10-Methylene-THF + Water => Tetrahydrofolic acid + 2-dehydropantoate; catalyst: 3-methyl-2-oxobutanoate hydroxymethyltransferase
6. 2-dehydropantoate + NADPH + Hydrogen Ion => NADP + (R)-pantoate; catalyst: 2-dehydropantoate 2-reductase
7. β-Alanine + Adenosine triphosphate + (R)-pantoate => Adenosine monophosphate + Pyrophosphate + Hydrogen Ion + Pantothenic acid; catalyst: pantothenate synthetase